L-proline biosynthesis in Paramesorhizobium leguminum

Class: Amino-acid biosynthesis. Proteins placed by automatic annotation (unreviewed entries).

Sub-pathway: L-glutamate 5-semialdehyde from L-glutamate
Step 1 of 2: glutamate 5-kinase (EC 2.7.2.11). Genes: proB (C7477_10989, A0A318T5E1)
  L-glutamate + ATP = L-glutamyl 5-phosphate + ADP [RHEA:14877]
Step 2 of 2: glutamate-5-semialdehyde dehydrogenase (EC 1.2.1.41). Genes: proA (C7477_10988, A0A318TH06)
  L-glutamate 5-semialdehyde + phosphate + NADP(+) = L-glutamyl 5-phosphate + NADPH + H(+) [RHEA:19541]

Sub-pathway: L-proline from L-glutamate 5-semialdehyde
Step 1 of 1: pyrroline-5-carboxylate reductase (EC 1.5.1.2). Genes: proC (C7477_12617, A0A318SWP7)
  L-proline + NADP(+) = (S)-1-pyrroline-5-carboxylate + NADPH + 2 H(+) [RHEA:14109]
  L-proline + NAD(+) = (S)-1-pyrroline-5-carboxylate + NADH + 2 H(+) [RHEA:14105]
